Lipid IV(A) biosynthesis in Luteimonas terrae

Class: Glycolipid biosynthesis. Proteins placed by automatic annotation (unreviewed entries).

Sub-pathway: lipid IV(A) from (3R)-3-hydroxytetradecanoyl-[acyl-carrier-protein] and UDP-N-acetyl-alpha-D-glucosamine
Step 1 of 6: acyl-[acyl-carrier-protein]--UDP-N-acetylglucosamine O-acyltransferase (EC 2.3.1.129). Genes: lpxA (E2F49_05890, A0A4R5UE08)
  a (3R)-hydroxyacyl-[ACP] + UDP-N-acetyl-alpha-D-glucosamine = a UDP-3-O-[(3R)-3-hydroxyacyl]-N-acetyl-alpha-D-glucosamine + holo-[ACP] [RHEA:67812]
Step 2 of 6: UDP-3-O-acyl-N-acetylglucosamine deacetylase (EC 3.5.1.108). Genes: lpxC (E2F49_12650, A0A4V3ANC2)
  a UDP-3-O-[(3R)-3-hydroxyacyl]-N-acetyl-alpha-D-glucosamine + H2O = a UDP-3-O-[(3R)-3-hydroxyacyl]-alpha-D-glucosamine + acetate [RHEA:67816]
Step 4 of 6: UDP-2,3-diacylglucosamine diphosphatase (EC 3.6.1.54). Genes: lpxH (E2F49_00330, A0A4R5UBM5)
  UDP-2-N,3-O-bis[(3R)-3-hydroxytetradecanoyl]-alpha-D-glucosamine + H2O = 2-N,3-O-bis[(3R)-3-hydroxytetradecanoyl]-alpha-D-glucosaminyl 1-phosphate + UMP + 2 H(+) [RHEA:25213]
Step 6 of 6: tetraacyldisaccharide 4'-kinase (EC 2.7.1.130). Genes: lpxK (E2F49_01825, A0A4R5UC65)
  a lipid A disaccharide + ATP = a lipid IVA + ADP + H(+) [RHEA:67840]
